A KEGG organism pathway
Organism: Streptomyces argyrophylli (Prokaryotes > Bacteria > Actinomycetota > Streptomyces)
The steps and any description are KEGG's general ones. This genome's genes are matched to them by orthology.

## Genes
  HKX69_09715: ribonuclease III [K03685; EC 3.1.26.3]
  orn (HKX69_21790): oligoribonuclease [K13288; EC 3.1.-.-]

Name of this pathway: Ribosome biogenesis in eukaryotes - Streptomyces argyrophylli
KEGG pathway sarg03008
Class: Genetic Information Processing > Translation
